Glycolysis / Gluconeogenesis - Latilactobacillus sakei subsp. sakei
KEGG pathway lsa00010
Organism: Latilactobacillus sakei subsp. sakei (Prokaryotes > Bacteria > Bacilli > Latilactobacillus)
Derived from the reference map by orthology, which does not show that the pathway is active here.
Class: Metabolism > Carbohydrate metabolism

Glycolysis is the process of converting glucose into pyruvate and generating small amounts of ATP (energy) and NADH (reducing power). It is a central pathway that produces important precursor metabolites: six-carbon compounds of glucose-6P and fructose-6P and three-carbon compounds of glycerone-P, glyceraldehyde-3P, glycerate-3P, phosphoenolpyruvate, and pyruvate. Acetyl-CoA, another important precursor metabolite, is produced by oxidative decarboxylation of pyruvate. When the enzyme genes of this pathway are examined in completely sequenced genomes, the reaction steps of three-carbon compounds from glycerone-P to pyruvate form a conserved core module, which is found in almost all organisms and which sometimes contains operon structures in bacterial genomes. Gluconeogenesis is a synthesis pathway of glucose from noncarbohydrate precursors. It is essentially a reversal of glycolysis with minor variations of alternative paths.

Glycolysis (Embden-Meyerhof pathway), glucose => pyruvate (module M00001, complete in this genome)
Step 1: alpha-D-Glucose => alpha-D-Glucose 6-phosphate. ATP + alpha-D-Glucose <=> ADP + alpha-D-Glucose 6-phosphate (R01786, EC 2.7.1.2). Catalysed by glucokinase: glk (LCA_1329).
Step 2: alpha-D-Glucose 6-phosphate <=> D-Fructose 6-phosphate (R13199, EC 5.3.1.9). Catalysed by glucose-6-phosphate isomerase: pgi (LCA_1179).
Step 3: D-Fructose 6-phosphate => D-Fructose 1,6-bisphosphate. ATP + D-Fructose 6-phosphate <=> ADP + D-Fructose 1,6-bisphosphate (R00756, EC 2.7.1.11). Catalysed by 6-phosphofructokinase 1: pfk (LCA_1033).
Step 4: D-Fructose 1,6-bisphosphate <=> Glycerone phosphate + D-Glyceraldehyde 3-phosphate (R01068, EC 4.1.2.13). Catalysed by fructose-bisphosphate aldolase, class II: fba (LCA_1527).
Step 5: Glycerone phosphate <=> D-Glyceraldehyde 3-phosphate. D-Glyceraldehyde 3-phosphate <=> Glycerone phosphate (R01015, EC 5.3.1.1). Catalysed by triosephosphate isomerase (TIM): tpi (LCA_0606).
Step 6: D-Glyceraldehyde 3-phosphate <=> 3-Phospho-D-glyceroyl phosphate. D-Glyceraldehyde 3-phosphate + Orthophosphate + NAD+ <=> 3-Phospho-D-glyceroyl phosphate + NADH + H+ (R01061, EC 1.2.1.12). Catalysed by glyceraldehyde 3-phosphate dehydrogenase (phosphorylating): gap (LCA_0604).
Step 7: 3-Phospho-D-glyceroyl phosphate <=> 3-Phospho-D-glycerate. ATP + 3-Phospho-D-glycerate <=> ADP + 3-Phospho-D-glyceroyl phosphate (R01512, EC 2.7.2.3). Catalysed by phosphoglycerate kinase: pgk (LCA_0605).
Step 8: 3-Phospho-D-glycerate <=> 2-Phospho-D-glycerate. 2-Phospho-D-glycerate <=> 3-Phospho-D-glycerate (R01518, EC 5.4.2.11). Catalysed by 2,3-bisphosphoglycerate-dependent phosphoglycerate mutase: gpm1 (LCA_0100), gpm3 (LCA_0206).
Step 9: 2-Phospho-D-glycerate <=> Phosphoenolpyruvate. 2-Phospho-D-glycerate <=> Phosphoenolpyruvate + H2O (R00658, EC 4.2.1.11). Catalysed by enolase 1/2/3: eno (LCA_0607).
Step 10: Phosphoenolpyruvate => Pyruvate. ATP + Pyruvate <=> ADP + Phosphoenolpyruvate (R00200, EC 2.7.1.40). Catalysed by pyruvate kinase: pyk (LCA_1032).

Pyruvate oxidation, pyruvate => acetyl-CoA (module M00307, complete in this genome)
Step 1: Pyruvate + Thiamin diphosphate => 2-(alpha-Hydroxyethyl)thiamine diphosphate. Pyruvate + Thiamin diphosphate <=> 2-(alpha-Hydroxyethyl)thiamine diphosphate + CO2 (R00014, EC 1.2.4.1). Catalysed by pyruvate dehydrogenase E1 component subunit alpha: pdhA (LCA_1085); pyruvate dehydrogenase E1 component subunit beta: pdhB (LCA_1084).
Step 2: 2-(alpha-Hydroxyethyl)thiamine diphosphate + Enzyme N6-(lipoyl)lysine <=> [Dihydrolipoyllysine-residue acetyltransferase] S-acetyldihydrolipoyllysine + Thiamin diphosphate (R03270, EC 1.2.4.1). Catalysed by pyruvate dehydrogenase E1 component subunit alpha: pdhA; pyruvate dehydrogenase E1 component subunit beta: pdhB.
Step 3: [Dihydrolipoyllysine-residue acetyltransferase] S-acetyldihydrolipoyllysine <=> Acetyl-CoA + Enzyme N6-(dihydrolipoyl)lysine. Acetyl-CoA + Enzyme N6-(dihydrolipoyl)lysine <=> CoA + [Dihydrolipoyllysine-residue acetyltransferase] S-acetyldihydrolipoyllysine (R02569, EC 2.3.1.12). Catalysed by pyruvate dehydrogenase E2 component (dihydrolipoyllysine-residue acetyltransferase): pdhC (LCA_1083).
* Alternative to steps 1-3: Pyruvate => Acetyl-CoA. Pyruvate + CoA + NAD+ <=> Acetyl-CoA + CO2 + NADH + H+ (R00209, EC 1.2.1.104). Catalysed by pyruvate dehydrogenase E1 component subunit alpha: pdhA; pyruvate dehydrogenase E1 component subunit beta: pdhB; dihydrolipoyl dehydrogenase: pdhD (LCA_1082); pyruvate dehydrogenase E2 component (dihydrolipoyllysine-residue acetyltransferase): pdhC.
Step 4: Enzyme N6-(dihydrolipoyl)lysine <=> Enzyme N6-(lipoyl)lysine. Enzyme N6-(dihydrolipoyl)lysine + NAD+ <=> Enzyme N6-(lipoyl)lysine + NADH + H+ (R07618, EC 1.8.1.4). Catalysed by dihydrolipoyl dehydrogenase: pdhD.

Further reactions
* D-Fructose 1,6-bisphosphate => D-Fructose 6-phosphate. D-Fructose 1,6-bisphosphate + H2O <=> D-Fructose 6-phosphate + Orthophosphate (R00762, EC 3.1.3.11). Catalysed by fructose-1,6-bisphosphatase III: fbp (LCA_1778).
* alpha-D-Glucose <=> beta-D-Glucose (R01602, EC 5.1.3.3). Catalysed by aldose 1-epimerase: galM (LCA_0767).
* beta-D-Glucose => beta-D-Glucose 6-phosphate. ATP + beta-D-Glucose <=> ADP + beta-D-Glucose 6-phosphate (R01600, EC 2.7.1.2). Catalysed by glucokinase: glk.
* alpha-D-Glucose 6-phosphate <=> beta-D-Glucose 6-phosphate (R02739, EC 5.3.1.9). Catalysed by glucose-6-phosphate isomerase: pgi.
* alpha-D-Glucose 6-phosphate <=> beta-D-Fructose 6-phosphate (R02740, EC 5.3.1.9). Catalysed by glucose-6-phosphate isomerase: pgi.
* Pyruvate <=> Phosphoenolpyruvate. ATP + Pyruvate + Orthophosphate <=> AMP + Phosphoenolpyruvate + Diphosphate (R00206, EC 2.7.9.1). Catalysed by pyruvate, orthophosphate dikinase: ppdK (LCA_1141).
* (S)-Lactate <=> Pyruvate. (S)-Lactate + NAD+ <=> Pyruvate + NADH + H+ (R00703, EC 1.1.1.27). Catalysed by L-lactate dehydrogenase: ldh (LCA_1606).
* Ethanol <=> Acetaldehyde. Ethanol + NAD+ <=> Acetaldehyde + NADH + H+ (R00754, EC 1.1.1.1). Catalysed by acetaldehyde dehydrogenase / alcohol dehydrogenase: adhE (LCA_0379); alcohol dehydrogenase, propanol-preferring: LCA_1702.
* D-Glucose 1-phosphate <=> alpha-D-Glucose 6-phosphate (R00959, EC 5.4.2.2). Catalysed by phosphoglucomutase: pgm (LCA_0521).
* D-Glucose => alpha-D-Glucose 6-phosphate. Protein N(pi)-phospho-L-histidine + D-Glucose <=> Protein histidine + alpha-D-Glucose 6-phosphate (R02738, EC 2.7.1.199). Catalysed by sugar PTS system EIIA component: LCA_1198.
* Salicin => Salicin 6-phosphate. Protein N(pi)-phospho-L-histidine + Salicin <=> Protein histidine + Salicin 6-phosphate (R04394, EC 2.7.1.-). Catalysed by sugar PTS system EIIA component: LCA_1198.
* Salicin 6-phosphate => beta-D-Glucose 6-phosphate. Salicin 6-phosphate + H2O <=> Salicyl alcohol + beta-D-Glucose 6-phosphate (R05134, EC 3.2.1.86). Catalysed by 6-phospho-beta-glucosidase: LCA_1169, LCA_1531.
* Arbutin => Arbutin 6-phosphate. Protein N(pi)-phospho-L-histidine + Arbutin <=> Protein histidine + Arbutin 6-phosphate (R05132, EC 2.7.1.-). Catalysed by sugar PTS system EIIA component: LCA_1198.
* Arbutin 6-phosphate => beta-D-Glucose 6-phosphate. Arbutin 6-phosphate + H2O <=> Hydroquinone + beta-D-Glucose 6-phosphate (R05133, EC 3.2.1.86). Catalysed by 6-phospho-beta-glucosidase: LCA_1169, LCA_1531.

Modules complete in this genome
* Glycolysis, core module involving three-carbon compounds (M00002)
* Glycolysis (Embden-Meyerhof pathway), glucose => pyruvate (M00001)
* Pyruvate oxidation, pyruvate => acetyl-CoA (M00307)
